Regulon: LOC107433148 targets
Species: Ziziphus jujuba
Database: PlantRegMap
Product: ethylene-responsive transcription factor RAP2-3
Method: promoter motif matches that lie in conserved elements or pass the FunTFBS conservation filter

Targets with a functional binding site (FunTFBS) (42):
LOC107417835 LOC107422366 LOC107433023 LOC107425211 LOC107411842 LOC107430234 LOC107423686 LOC107434912 LOC107420225 LOC107420219 LOC107420741 LOC107412170 LOC107407548 LOC107423544 LOC107417222 LOC107433131 LOC107404623 LOC107433728 LOC107415997 LOC107435532 LOC107406332 LOC107433174 LOC107405536 LOC107425089 LOC107405310
LOC107423787 LOC107418892 LOC107422240 LOC107415029 LOC107411908 LOC107434209 LOC107420539 LOC107412695 LOC107428282 LOC107416636 LOC107425903 LOC107435558 LOC107432283 LOC107418927 LOC107423790 LOC107431185 LOC107426329

Targets with a motif in a conserved element (165):
LOC107403270 LOC107403540 LOC107403787 LOC107404189 LOC107404222 LOC107404515 LOC107404611 LOC107404865 LOC107404869 LOC107405058 LOC107405090 LOC107405232 LOC107405268 LOC107405512 LOC107405772 LOC107406215 LOC107406338 LOC107406488 LOC107406601 LOC107406722 LOC107406940 LOC107406992 LOC107406999 LOC107407061 LOC107410538
LOC107410540 LOC107410562 LOC107410926 LOC107411014 LOC107411024 LOC107411056 LOC107411058 LOC107411095 LOC107411154 LOC107411258 LOC107411473 LOC107412120 LOC107412294 LOC107412453 LOC107412503 LOC107412538 LOC107412551 LOC107412692 LOC107412953 LOC107413059 LOC107413162 LOC107413535 LOC107413694 LOC107413786 LOC107413917
LOC107414273 LOC107414542 LOC107414555 LOC107414644 LOC107414676 LOC107414704 LOC107414716 LOC107414902 LOC107415015 LOC107415089 LOC107415091 LOC107415122 LOC107415357 LOC107415500 LOC107415689 LOC107415951 LOC107416134 LOC107416870 LOC107416963 LOC107418366 LOC107418379 LOC107418479 LOC107418674 LOC107418723 LOC107418807
LOC107419116 LOC107419959 LOC107420091 LOC107420199 LOC107420245 LOC107420256 LOC107420273 LOC107420416 LOC107420453 LOC107420482 LOC107420773 LOC107420880 LOC107420914 LOC107420934 LOC107421097 LOC107421289 LOC107421298 LOC107421373 LOC107421669 LOC107421699 LOC107421757 LOC107422238 LOC107422241 LOC107422448 LOC107422670
LOC107422948 LOC107423002 LOC107423071 LOC107423453 LOC107423536 LOC107423576 LOC107423754 LOC107424009 LOC107424501 LOC107424632 LOC107425285 LOC107425785 LOC107425810 LOC107426136 LOC107426148 LOC107426725 LOC107426796 LOC107426810 LOC107426857 LOC107426996 LOC107427066 LOC107427154 LOC107427232 LOC107427270 LOC107427351
LOC107427384 LOC107428109 LOC107428350 LOC107428605 LOC107428738 LOC107428829 LOC107428958 LOC107429135 LOC107429222 LOC107429614 LOC107429853 LOC107430209 LOC107430726 LOC107431537 LOC107431635 LOC107431747 LOC107432345 LOC107432404 LOC107432555 LOC107432628 LOC107432808 LOC107433390 LOC107433825 LOC107433910 LOC107433956
LOC107434179 LOC107434185 LOC107434234 LOC107434301 LOC107434634 LOC107434799 LOC107435072 LOC107435440 LOC107435481 LOC107435943 LOC107435988 TRNAG-GCC TRNAN-GUU TRNAP-UGG TRNAR-CCU
